# Solute transport > carrier-mediated transport > TOC superfamily > transport protein (NiCoT)

Organism: Gossypium hirsutum
Source: MapMan bin assignment (PLAZA 5.0)

Genes assigned to this bin (2):
- Gohir.A01G169000
- Gohir.D01G159800

Identifier: 24.2.6.3
Parent bin: Solute transport > carrier-mediated transport > TOC superfamily
